Pathway: Streptomycin biosynthesis - Fervidibacillus albus
KEGG pathway faf00521
Organism: Fervidibacillus albus (Prokaryotes > Bacteria > Bacilli > Fervidibacillus)
The steps and any description are KEGG's general ones. This genome's genes are matched to them by orthology.
Only part of this genome's gene assignments is listed here.
Class: Metabolism > Biosynthesis of other secondary metabolites

Reactions
* dTDP-glucose => dTDP-4-oxo-6-deoxy-D-glucose. dTDP-glucose <=> dTDP-4-oxo-6-deoxy-D-glucose + H2O (R06513, EC 4.2.1.46). Catalysed by dTDP-glucose 4,6-dehydratase: rfbB (OE104_14590).
